One subsystem of EMBL GEMs Chondromyces crocatus Cm c5, a genome-scale metabolic model of Chondromyces crocatus Cm c5: 8 reactions and 7 genes.
The model file names no subsystems; reactions are grouped by the subsystem or pathway that their identifiers have in BiGG, VMH, KEGG or MetaCyc, so a group may be only a fragment of its pathway.

1. D Lysine2 oxoglutarate aminotransferase
   2-Oxoglutarate + D-Lysine <=> D-Glutamate + 6-Amino-2-oxohexanoate  (cytosol)
   Genes: WP_050428794.1

2. D Lysinepyruvate aminotransferase
   Pyruvate + D-Lysine <=> D-Alanine + 6-Amino-2-oxohexanoate  (cytosol)
   Genes: WP_050428794.1

3. Lysine oxygenase, EC 1.13.12.2
   L-Lysine + O2 => CO2 + H+ + H2O + 5-Aminopentanamide  (cytosol)

4. APENTAMAH, EC 3.5.1.30
   H2O + 5-Aminopentanamide => 5-Aminopentanoate + Ammonia  (cytosol)
   Genes: WP_050431936.1

5. 5-aminopentanoate:2-oxoglutarate aminotransferase, EC 2.6.1.48
   2-Oxoglutarate + 5-Aminopentanoate <=> L-Glutamate + 5-Oxopentanoate  (cytosol)
   Genes: WP_050430117.1

6. Glutarate-semialdehyde:NAD+ oxidoreductase, EC 1.2.1.20
   H2O + NAD+ + 5-Oxopentanoate => 2 H+ + NADH + Glutarate  (cytosol)
   Genes: WP_050430811.1 or WP_050431966.1 or WP_050433457.1

7. Glutaryl-CoA synthetase, EC 6.2.1.6
   ATP + CoA + Glutarate => ADP + Phosphate + Glutaryl-CoA  (cytosol)

8. Glutaryl-CoA dehydrogenase (citosol), EC 1.3.99.7
   FAD + H+ + Glutaryl-CoA => Crotonoyl-CoA + CO2 + FADH2  (cytosol)
   Genes: WP_050431455.1

Genes: WP_050431936.1, WP_050430117.1, WP_050428794.1, WP_050431455.1, WP_050430811.1, WP_050431966.1, WP_050433457.1

Subsystem: Lysine metabolism